Organism: Achlya hypogyna. Proteins placed by automatic annotation (unreviewed entries).

Sub-pathway: AMP from IMP
Step 1 of 2: adenylosuccinate synthase (EC 6.3.4.4). Genes: ACHHYP_15906 (A0A1V9Y9Z1)
  IMP + L-aspartate + GTP = N(6)-(1,2-dicarboxyethyl)-AMP + GDP + phosphate + 2 H(+) [RHEA:15753]
Step 2 of 2: adenylosuccinate lyase (EC 4.3.2.2). Genes: ACHHYP_05438 (A0A1V9YXT5)
  (2S)-2-[5-amino-1-(5-phospho-beta-D-ribosyl)imidazole-4-carboxamido]succinate = 5-amino-1-(5-phospho-beta-D-ribosyl)imidazole-4-carboxamide + fumarate [RHEA:23920]
  N(6)-(1,2-dicarboxyethyl)-AMP = fumarate + AMP [RHEA:16853]

Pathway: AMP biosynthesis via de novo pathway (purine metabolism) in Achlya hypogyna.
